Organism: Saccharomonospora glauca K62. Proteins placed by automatic annotation (unreviewed entries).

Sub-pathway: chorismate from D-erythrose 4-phosphate and phosphoenolpyruvate
Step 1 of 7: 3-deoxy-7-phosphoheptulonate synthase (EC 2.5.1.54). Genes: SacglDRAFT_02790 (I1D401), SacglDRAFT_03177 (I1D518)
  D-erythrose 4-phosphate + phosphoenolpyruvate + H2O = 7-phospho-2-dehydro-3-deoxy-D-arabino-heptonate + phosphate [RHEA:14717]
Step 2 of 7: 3-dehydroquinate synthase (EC 4.2.3.4). Genes: aroB (SacglDRAFT_01762, I1D149)
  7-phospho-2-dehydro-3-deoxy-D-arabino-heptonate = 3-dehydroquinate + phosphate [RHEA:21968]
Step 3 of 7: 3-dehydroquinate dehydratase (EC 4.2.1.10). Genes: aroQ (SacglDRAFT_01763, I1D150)
  3-dehydroquinate = 3-dehydroshikimate + H2O [RHEA:21096]
Step 5 of 7: shikimate kinase (EC 2.7.1.71). Genes: aroK (SacglDRAFT_01761, I1D148)
  shikimate + ATP = 3-phosphoshikimate + ADP + H(+) [RHEA:13121]
Step 6 of 7: 3-phosphoshikimate 1-carboxyvinyltransferase (EC 2.5.1.19). Genes: aroA (SacglDRAFT_02854, I1D465)
  3-phosphoshikimate + phosphoenolpyruvate = 5-O-(1-carboxyvinyl)-3-phosphoshikimate + phosphate [RHEA:21256]
Step 7 of 7: chorismate synthase (EC 4.2.3.5). Genes: aroC (SacglDRAFT_01760, I1D147)
  5-O-(1-carboxyvinyl)-3-phosphoshikimate = chorismate + phosphate [RHEA:21020]

Pathway: chorismate biosynthesis (metabolic intermediate biosynthesis) in Saccharomonospora glauca K62.
